MapMan bin: Protein biosynthesis > translation initiation > Pre-Initiation Complex (PIC) module > eIF3 mRNA-to-PIC binding complex
Species: Hordeum vulgare
Database: MapMan bin assignment (PLAZA 5.0)
Identifier: 17.4.1.3
Parent bin: Protein biosynthesis > translation initiation > Pre-Initiation Complex (PIC) module
Child terms with annotated genes: Protein biosynthesis > translation initiation > Pre-Initiation Complex (PIC) module > eIF3 mRNA-to-PIC binding complex > component eIF3a (2); Protein biosynthesis > translation initiation > Pre-Initiation Complex (PIC) module > eIF3 mRNA-to-PIC binding complex > component eIF3j (1); Protein biosynthesis > translation initiation > Pre-Initiation Complex (PIC) module > eIF3 mRNA-to-PIC binding complex > component eIF3k (1); Protein biosynthesis > translation initiation > Pre-Initiation Complex (PIC) module > eIF3 mRNA-to-PIC binding complex > component eIF3l (2); Protein biosynthesis > translation initiation > Pre-Initiation Complex (PIC) module > eIF3 mRNA-to-PIC binding complex > component eIF3m (1); Protein biosynthesis > translation initiation > Pre-Initiation Complex (PIC) module > eIF3 mRNA-to-PIC binding complex > component eIF3b (3); Protein biosynthesis > translation initiation > Pre-Initiation Complex (PIC) module > eIF3 mRNA-to-PIC binding complex > component eIF3c (2); Protein biosynthesis > translation initiation > Pre-Initiation Complex (PIC) module > eIF3 mRNA-to-PIC binding complex > component eIF3d (1); Protein biosynthesis > translation initiation > Pre-Initiation Complex (PIC) module > eIF3 mRNA-to-PIC binding complex > component eIF3e (1); Protein biosynthesis > translation initiation > Pre-Initiation Complex (PIC) module > eIF3 mRNA-to-PIC binding complex > component eIF3f (1); Protein biosynthesis > translation initiation > Pre-Initiation Complex (PIC) module > eIF3 mRNA-to-PIC binding complex > component eIF3g (2); Protein biosynthesis > translation initiation > Pre-Initiation Complex (PIC) module > eIF3 mRNA-to-PIC binding complex > component eIF3h (1); Protein biosynthesis > translation initiation > Pre-Initiation Complex (PIC) module > eIF3 mRNA-to-PIC binding complex > component eIF3i (1)

Protein biosynthesis > translation initiation > Pre-Initiation Complex (PIC) module > eIF3 mRNA-to-PIC binding complex > component eIF3a (2):
Horvu_MOREX_3H01G040200, Horvu_MOREX_7H01G074400

Protein biosynthesis > translation initiation > Pre-Initiation Complex (PIC) module > eIF3 mRNA-to-PIC binding complex > component eIF3j (1):
- Horvu_MOREX_6H01G075000

Protein biosynthesis > translation initiation > Pre-Initiation Complex (PIC) module > eIF3 mRNA-to-PIC binding complex > component eIF3k (1):
Horvu_MOREX_4H01G450000

Protein biosynthesis > translation initiation > Pre-Initiation Complex (PIC) module > eIF3 mRNA-to-PIC binding complex > component eIF3l (2):
Horvu_MOREX_3H01G200600, Horvu_MOREX_3H01G465500

Protein biosynthesis > translation initiation > Pre-Initiation Complex (PIC) module > eIF3 mRNA-to-PIC binding complex > component eIF3m (1):
Horvu_MOREX_2H01G038400

Protein biosynthesis > translation initiation > Pre-Initiation Complex (PIC) module > eIF3 mRNA-to-PIC binding complex > component eIF3b (3):
- Horvu_MOREX_4H01G091200
- Horvu_MOREX_5H01G040200
- Horvu_MOREX_5H01G627800

Protein biosynthesis > translation initiation > Pre-Initiation Complex (PIC) module > eIF3 mRNA-to-PIC binding complex > component eIF3c (2):
Horvu_MOREX_5H01G368500 Horvu_MOREX_5H01G587500

Protein biosynthesis > translation initiation > Pre-Initiation Complex (PIC) module > eIF3 mRNA-to-PIC binding complex > component eIF3d (1):
Horvu_MOREX_1H01G574100

Protein biosynthesis > translation initiation > Pre-Initiation Complex (PIC) module > eIF3 mRNA-to-PIC binding complex > component eIF3e (1):
Horvu_MOREX_5H01G421800

Protein biosynthesis > translation initiation > Pre-Initiation Complex (PIC) module > eIF3 mRNA-to-PIC binding complex > component eIF3f (1):
Horvu_MOREX_6H01G095900

Protein biosynthesis > translation initiation > Pre-Initiation Complex (PIC) module > eIF3 mRNA-to-PIC binding complex > component eIF3g (2):
Horvu_MOREX_4H01G068400, Horvu_MOREX_6H01G526900

Protein biosynthesis > translation initiation > Pre-Initiation Complex (PIC) module > eIF3 mRNA-to-PIC binding complex > component eIF3h (1):
- Horvu_MOREX_2H01G408700

Protein biosynthesis > translation initiation > Pre-Initiation Complex (PIC) module > eIF3 mRNA-to-PIC binding complex > component eIF3i (1):
Horvu_MOREX_4H01G236300
